Organism: Solanum tuberosum
Source: PlantRegMap
Method: promoter motif matches that lie in conserved elements or pass the FunTFBS conservation filter

Targets with a functional binding site (FunTFBS) (168):
PGSC0003DMG400013863, PGSC0003DMG400013300, PGSC0003DMG400013633, PGSC0003DMG400039423, PGSC0003DMG400043141, PGSC0003DMG400045211, PGSC0003DMG400020817, PGSC0003DMG400037972, PGSC0003DMG400033659, PGSC0003DMG402011001, PGSC0003DMG400042597, PGSC0003DMG400036902, PGSC0003DMG400039732, PGSC0003DMG400025766, PGSC0003DMG400009108, PGSC0003DMG400029571, PGSC0003DMG403004568, PGSC0003DMG400011548, PGSC0003DMG400032132, PGSC0003DMG400024574, PGSC0003DMG400042837, PGSC0003DMG400019378, PGSC0003DMG400012395, PGSC0003DMG402032495, PGSC0003DMG400012687,
PGSC0003DMG400019297, PGSC0003DMG402004569, PGSC0003DMG402025869, PGSC0003DMG400020249, PGSC0003DMG400004966, PGSC0003DMG400040194, PGSC0003DMG400009196, PGSC0003DMG400026335, PGSC0003DMG400031258, PGSC0003DMG400004273, PGSC0003DMG400045197, PGSC0003DMG402028588, PGSC0003DMG400019582, PGSC0003DMG400039752, PGSC0003DMG400004704, PGSC0003DMG400004662, PGSC0003DMG400018560, PGSC0003DMG400046172, PGSC0003DMG400031376, PGSC0003DMG400008290, PGSC0003DMG400043295, PGSC0003DMG400015772, PGSC0003DMG400016417, PGSC0003DMG400014505, PGSC0003DMG400008253,
PGSC0003DMG401002551, PGSC0003DMG400016205, PGSC0003DMG400013002, PGSC0003DMG400019637, PGSC0003DMG400004710, PGSC0003DMG400029266, PGSC0003DMG400000138, PGSC0003DMG400044114, PGSC0003DMG400014598, PGSC0003DMG400015535, PGSC0003DMG401029222, PGSC0003DMG400007711, PGSC0003DMG400011056, PGSC0003DMG400039415, PGSC0003DMG400024117, PGSC0003DMG400016337, PGSC0003DMG400009208, PGSC0003DMG400022192, PGSC0003DMG400018655, PGSC0003DMG400021777, PGSC0003DMG400037251, PGSC0003DMG400006083, PGSC0003DMG400016242, PGSC0003DMG400017516, PGSC0003DMG400033055,
PGSC0003DMG400007372, PGSC0003DMG400040995, PGSC0003DMG400010415, PGSC0003DMG400029845, PGSC0003DMG400014251, PGSC0003DMG400018280, PGSC0003DMG400008589, PGSC0003DMG400035592, PGSC0003DMG400017181, PGSC0003DMG400001977, PGSC0003DMG400001620, PGSC0003DMG400008158, PGSC0003DMG400021581, PGSC0003DMG400040010, PGSC0003DMG400026478, PGSC0003DMG400034554, PGSC0003DMG400030878, PGSC0003DMG400046396, PGSC0003DMG400026283, PGSC0003DMG401019151, PGSC0003DMG400030564, PGSC0003DMG400023814, PGSC0003DMG400012829, PGSC0003DMG400009936, PGSC0003DMG400029421,
PGSC0003DMG400027317, PGSC0003DMG400029561, PGSC0003DMG400005147, PGSC0003DMG401015202, PGSC0003DMG401004125, PGSC0003DMG401013923, PGSC0003DMG400021318, PGSC0003DMG401008010, PGSC0003DMG400011166, PGSC0003DMG400007975, PGSC0003DMG400043645, PGSC0003DMG400022219, PGSC0003DMG400020269, PGSC0003DMG400002502, PGSC0003DMG400043440, PGSC0003DMG400037543, PGSC0003DMG400018510, PGSC0003DMG401026419, PGSC0003DMG400017420, PGSC0003DMG400045576, PGSC0003DMG400018517, PGSC0003DMG400023513, PGSC0003DMG400005971, PGSC0003DMG400008913, PGSC0003DMG400043720,
PGSC0003DMG400018088, PGSC0003DMG400013346, PGSC0003DMG400006444, PGSC0003DMG400001042, PGSC0003DMG400002597, PGSC0003DMG400041207, IPKA, PGSC0003DMG400015516, PGSC0003DMG400013147, PGSC0003DMG400044127, PGSC0003DMG400016393, PGSC0003DMG400002143, PGSC0003DMG400028594, PGSC0003DMG401009863, PGSC0003DMG400023536, PGSC0003DMG400025076, PGSC0003DMG400040650, PGSC0003DMG400022698, PGSC0003DMG400019361, PGSC0003DMG400045063, PGSC0003DMG400023323, PGSC0003DMG400016394, PGSC0003DMG401027256, PGSC0003DMG401025318, PGSC0003DMG400023374,
PGSC0003DMG400004746, PGSC0003DMG402008955, PGSC0003DMG400035581, PGSC0003DMG400001363, PGSC0003DMG403010073, PGSC0003DMG400006632, PGSC0003DMG400027944, PGSC0003DMG401013075, PGSC0003DMG400010893, PGSC0003DMG400009887, TCTP, PGSC0003DMG400027574, PGSC0003DMG400035293, PGSC0003DMG400038085, PGSC0003DMG400024658, PGSC0003DMG400031355, PGSC0003DMG400030559, PGSC0003DMG400014215

Targets with a motif in a conserved element (258):
NAD(P)H:QR, orf103, PGSC0003DMG400000128, PGSC0003DMG400000133, PGSC0003DMG400000164, PGSC0003DMG400000440, PGSC0003DMG400000521, PGSC0003DMG400000820, PGSC0003DMG400000826, PGSC0003DMG400000905, PGSC0003DMG400000939, PGSC0003DMG400001084, PGSC0003DMG400001348, PGSC0003DMG400001508, PGSC0003DMG400002124, PGSC0003DMG400002144, PGSC0003DMG400002493, PGSC0003DMG400002552, PGSC0003DMG400002691, PGSC0003DMG400002716, PGSC0003DMG400003304, PGSC0003DMG400003715, PGSC0003DMG400003727, PGSC0003DMG400003765, PGSC0003DMG400003838,
PGSC0003DMG400003860, PGSC0003DMG400003874, PGSC0003DMG400004028, PGSC0003DMG400004061, PGSC0003DMG400004643, PGSC0003DMG400004673, PGSC0003DMG400005614, PGSC0003DMG400005978, PGSC0003DMG400006034, PGSC0003DMG400006329, PGSC0003DMG400006483, PGSC0003DMG400006705, PGSC0003DMG400006741, PGSC0003DMG400006782, PGSC0003DMG400006853, PGSC0003DMG400006890, PGSC0003DMG400007250, PGSC0003DMG400007362, PGSC0003DMG400007434, PGSC0003DMG400007705, PGSC0003DMG400007817, PGSC0003DMG400007856, PGSC0003DMG400007963, PGSC0003DMG400007990, PGSC0003DMG400007998,
PGSC0003DMG400008052, PGSC0003DMG400008083, PGSC0003DMG400008256, PGSC0003DMG400008259, PGSC0003DMG400008402, PGSC0003DMG400008445, PGSC0003DMG400008567, PGSC0003DMG400008908, PGSC0003DMG400008916, PGSC0003DMG400009111, PGSC0003DMG400009240, PGSC0003DMG400009362, PGSC0003DMG400009430, PGSC0003DMG400009618, PGSC0003DMG400009779, PGSC0003DMG400009881, PGSC0003DMG400009932, PGSC0003DMG400009964, PGSC0003DMG400010077, PGSC0003DMG400011047, PGSC0003DMG400011058, PGSC0003DMG400011332, PGSC0003DMG400011658, PGSC0003DMG400012305, PGSC0003DMG400012414,
PGSC0003DMG400012496, PGSC0003DMG400012528, PGSC0003DMG400012644, PGSC0003DMG400012671, PGSC0003DMG400012984, PGSC0003DMG400013008, PGSC0003DMG400013055, PGSC0003DMG400013206, PGSC0003DMG400013440, PGSC0003DMG400013459, PGSC0003DMG400013659, PGSC0003DMG400013760, PGSC0003DMG400014214, PGSC0003DMG400014388, PGSC0003DMG400014616, PGSC0003DMG400014966, PGSC0003DMG400015153, PGSC0003DMG400015186, PGSC0003DMG400015479, PGSC0003DMG400015490, PGSC0003DMG400015665, PGSC0003DMG400015909, PGSC0003DMG400016144, PGSC0003DMG400016239, PGSC0003DMG400016465,
PGSC0003DMG400016813, PGSC0003DMG400017295, PGSC0003DMG400017478, PGSC0003DMG400017522, PGSC0003DMG400017608, PGSC0003DMG400017792, PGSC0003DMG400017913, PGSC0003DMG400018389, PGSC0003DMG400018564, PGSC0003DMG400019272, PGSC0003DMG400019391, PGSC0003DMG400019406, PGSC0003DMG400019408, PGSC0003DMG400019671, PGSC0003DMG400019832, PGSC0003DMG400019855, PGSC0003DMG400020196, PGSC0003DMG400020201, PGSC0003DMG400020561, PGSC0003DMG400021362, PGSC0003DMG400021626, PGSC0003DMG400021673, PGSC0003DMG400021741, PGSC0003DMG400021895, PGSC0003DMG400021956,
PGSC0003DMG400022024, PGSC0003DMG400022210, PGSC0003DMG400022213, PGSC0003DMG400022634, PGSC0003DMG400022705, PGSC0003DMG400022785, PGSC0003DMG400022845, PGSC0003DMG400022992, PGSC0003DMG400023033, PGSC0003DMG400023058, PGSC0003DMG400023411, PGSC0003DMG400023424, PGSC0003DMG400023442, PGSC0003DMG400023661, PGSC0003DMG400023680, PGSC0003DMG400023742, PGSC0003DMG400023766, PGSC0003DMG400023884, PGSC0003DMG400023920, PGSC0003DMG400024579, PGSC0003DMG400024599, PGSC0003DMG400024775, PGSC0003DMG400024901, PGSC0003DMG400025040, PGSC0003DMG400025047,
PGSC0003DMG400025069, PGSC0003DMG400025296, PGSC0003DMG400025375, PGSC0003DMG400025848, PGSC0003DMG400025897, PGSC0003DMG400025970, PGSC0003DMG400026759, PGSC0003DMG400026911, PGSC0003DMG400027190, PGSC0003DMG400027316, PGSC0003DMG400027426, PGSC0003DMG400027560, PGSC0003DMG400027673, PGSC0003DMG400027903, PGSC0003DMG400027946, PGSC0003DMG400028205, PGSC0003DMG400028250, PGSC0003DMG400028273, PGSC0003DMG400028379, PGSC0003DMG400028514, PGSC0003DMG400028710, PGSC0003DMG400028842, PGSC0003DMG400028896, PGSC0003DMG400028997, PGSC0003DMG400029260,
PGSC0003DMG400029343, PGSC0003DMG400029365, PGSC0003DMG400029390, PGSC0003DMG400029411, PGSC0003DMG400029565, PGSC0003DMG400029689, PGSC0003DMG400029701, PGSC0003DMG400029741, PGSC0003DMG400029895, PGSC0003DMG400030359, PGSC0003DMG400030514, PGSC0003DMG400030624, PGSC0003DMG400030665, PGSC0003DMG400030708, PGSC0003DMG400030879, PGSC0003DMG400030992, PGSC0003DMG400031345, PGSC0003DMG400031371, PGSC0003DMG400031373, PGSC0003DMG400031460, PGSC0003DMG400031737, PGSC0003DMG400031748, PGSC0003DMG400033046, PGSC0003DMG400033580, PGSC0003DMG400033870,
PGSC0003DMG400034490, PGSC0003DMG400035172, PGSC0003DMG400035240, PGSC0003DMG400035320, PGSC0003DMG400035337, PGSC0003DMG400035391, PGSC0003DMG400037424, PGSC0003DMG400037923, PGSC0003DMG400038556, PGSC0003DMG400038752, PGSC0003DMG400040535, PGSC0003DMG400042313, PGSC0003DMG400042500, PGSC0003DMG400043095, PGSC0003DMG400044316, PGSC0003DMG400044675, PGSC0003DMG400045005, PGSC0003DMG400046413, PGSC0003DMG400046646, PGSC0003DMG400046756, PGSC0003DMG400047186, PGSC0003DMG401000020, PGSC0003DMG401005911, PGSC0003DMG401006284, PGSC0003DMG401009562,
PGSC0003DMG401009709, PGSC0003DMG401010692, PGSC0003DMG401011998, PGSC0003DMG401012772, PGSC0003DMG401012957, PGSC0003DMG401014502, PGSC0003DMG401020106, PGSC0003DMG401021901, PGSC0003DMG401022150, PGSC0003DMG401022784, PGSC0003DMG401024041, PGSC0003DMG401026306, PGSC0003DMG401027032, PGSC0003DMG401027166, PGSC0003DMG401029257, PGSC0003DMG401029354, PGSC0003DMG401029595, PGSC0003DMG401030137, PGSC0003DMG402001384, PGSC0003DMG402004944, PGSC0003DMG402005911, PGSC0003DMG402011550, PGSC0003DMG402012957, PGSC0003DMG402015259, PGSC0003DMG402016146,
PGSC0003DMG402016449, PGSC0003DMG402018519, PGSC0003DMG402022117, PGSC0003DMG402030517, PGSC0003DMG402030647, PGSC0003DMG402030866, PGSC0003DMG403024509, PGSC0003DMG403028564

Regulon: PGSC0003DMG400022823 targets
